A KEGG organism pathway
Organism: Saprospira grandis (Prokaryotes > Bacteria > Bacteroidota > Saprospira)
Genes are placed on KEGG's reference pathway by orthology. The organism may not use every step.

## Genes
* fadD (SGRA_1703): putative long chain fatty-acid CoA ligase [K01897; EC 6.2.1.3]
* fadD (SGRA_2960): AMP-dependent synthetase and ligase [K01897; EC 6.2.1.3]
* mvaK1 (SGRA_2770): mevalonate kinase [K00869; EC 2.7.1.36]
* icd (SGRA_0715): isocitrate dehydrogenase [K00031; EC 1.1.1.42]
* icd (SGRA_2772): isocitrate dehydrogenase (nadp) [K00031; EC 1.1.1.42]
* hmgL (SGRA_2936): hydroxymethylglutaryl-CoA lyase [K01640; EC 4.1.3.4]
* katE (SGRA_0959): catalase [K03781; EC 1.11.1.6]
* katE (SGRA_3871): catalase [K03781; EC 1.11.1.6]
* sodA (SGRA_0264): manganese/iron superoxide dismutase [K04564; EC 1.15.1.1]
* sodA (SGRA_0377): superoxide dismutase [K04564; EC 1.15.1.1]

Name of this pathway: Peroxisome - Saprospira grandis
KEGG pathway sgn04146
Class: Cellular Processes > Transport and catabolism

Peroxisomes are essential organelles that play a key role in redox signalling and lipid homeostasis. They contribute to many crucial metabolic processes such as fatty acid oxidation, biosynthesis of ether lipids and free radical detoxification. The biogenesis of peroxisomes starts with the early peroxins PEX3, PEX16 and PEX19 and proceeds via several steps. The import of membrane proteins into peroxisomes needs PEX19 for recognition, targeting and insertion via docking at PEX3. Matrix proteins in the cytosol are recognized by peroxisomal targeting signals (PTS) and transported to the docking complex at the peroxisomal membrane. Peroxisomes' deficiencies lead to severe and often fatal inherited peroxisomal disorders (PD). PDs are usually classified in two groups. The first group is disorders of peroxisome biogenesis which include Zellweger syndrome, and the second group is single peroxisomal enzyme deficiencies.
